# Protein homeostasis > protein storage > seed storage protein activities > 7S globulin family > vicilin seed storage protein

Organism: Lotus japonicus
Source: MapMan bin assignment (MapMan store resource 543)

Genes assigned to this bin (1):
- lotjagi2g1v0392600_lc

Identifier: 19.5.1.4.1
Parent bin: Protein homeostasis > protein storage > seed storage protein activities > 7S globulin family
